L-isoleucine biosynthesis in Oceaniovalibus guishaninsula JLT2003

Class: Amino-acid biosynthesis. Proteins placed by automatic annotation (unreviewed entries).

Sub-pathway: 2-oxobutanoate from L-threonine
Step 1 of 1: threonine ammonia-lyase (EC 4.3.1.19). Genes: ilvA (OCGS_1496, K2HB29)
  L-threonine = 2-oxobutanoate + NH4(+) [RHEA:22108]

Sub-pathway: 2-oxobutanoate from pyruvate
Step 1 of 3: (R)-citramalate synthase (EC 2.3.3.21). Genes: OCGS_0733 (K2HC29)
  pyruvate + acetyl-CoA + H2O = (3R)-citramalate + CoA + H(+) [RHEA:19045]

Sub-pathway: L-isoleucine from 2-oxobutanoate
Step 1 of 4: acetolactate synthase (EC 2.2.1.6). Genes: OCGS_0808 (K2HCF4), OCGS_0807 (K2HF57)
  2 pyruvate + H(+) = (2S)-2-acetolactate + CO2 [RHEA:25249]
Step 2 of 4: ketol-acid reductoisomerase (NADP(+)) (EC 1.1.1.86); ketol-acid reductoisomerase [NAD(P)(+)] (EC 1.1.1.383). Genes: ilvC (OCGS_0390, K2I8C5)
  (2R)-2,3-dihydroxy-3-methylbutanoate + NADP(+) = (2S)-2-acetolactate + NADPH + H(+) [RHEA:22068]
  (2R,3R)-2,3-dihydroxy-3-methylpentanoate + NADP(+) = (S)-2-ethyl-2-hydroxy-3-oxobutanoate + NADPH + H(+) [RHEA:13493]
Step 3 of 4: dihydroxy-acid dehydratase (EC 4.2.1.9). Genes: ilvD (OCGS_1323, K2I674)
  (2R)-2,3-dihydroxy-3-methylbutanoate = 3-methyl-2-oxobutanoate + H2O [RHEA:24809]
  (2R,3R)-2,3-dihydroxy-3-methylpentanoate = (S)-3-methyl-2-oxopentanoate + H2O [RHEA:27694]
Step 4 of 4: branched-chain-amino-acid transaminase (EC 2.6.1.42). Genes: ilvE (OCGS_1426, K2HAQ2)
  L-isoleucine + 2-oxoglutarate = (S)-3-methyl-2-oxopentanoate + L-glutamate [RHEA:24801]
  L-valine + 2-oxoglutarate = 3-methyl-2-oxobutanoate + L-glutamate [RHEA:24813]
  L-leucine + 2-oxoglutarate = 4-methyl-2-oxopentanoate + L-glutamate [RHEA:18321]
